EMBL GEMs Clostridium homopropionicum DSM 5847: Purine and Pyrimidine Biosynthesis
Organism: Clostridium homopropionicum DSM 5847
23 reactions and 26 genes.
The model file names no subsystems; reactions are grouped by the subsystem or pathway that their identifiers have in BiGG, VMH, KEGG or MetaCyc, so a group may be only a fragment of its pathway.

reaction | equation | compartment | EC | gene rule | PMID
Adenylosuccinate synthase | L-Aspartate + GTP + IMP => N6-(1,2-Dicarboxyethyl)-AMP + GDP + 2 H+ + Phosphate | cytosol | 6.3.4.4 | WP_052222069.1 | -
Adenylsuccinate lyase | N6-(1,2-Dicarboxyethyl)-AMP <=> AMP + Fumarate | cytosol | 4.3.2.2 | WP_052220082.1 | -
Adenylosuccinate lyase | (S)-2-[5-Amino-1-(5-phospho-D-ribosyl)imidazole-4-carboxamido]succinate <=> 5-Amino-1-(5-Phospho-D-ribosyl)imidazole-4-carboxamide + Fumarate | cytosol | 4.3.2.2 | WP_052220082.1 | -
Phosphoribosylaminoimidazolecarboxamide formyltransferase | 10-Formyltetrahydrofolate + 5-Amino-1-(5-Phospho-D-ribosyl)imidazole-4-carboxamide <=> 5-Formamido-1-(5-phospho-D-ribosyl)imidazole-4-carboxamide + 5,6,7,8-Tetrahydrofolate | cytosol | 2.1.2.3 | WP_052219924.1 or WP_052222959.1 | -
IMP cyclohydrolase | H2O + IMP <=> 5-Formamido-1-(5-phospho-D-ribosyl)imidazole-4-carboxamide | cytosol | 3.5.4.10 | WP_052219924.1 or WP_052222959.1 | -
Phosphoribosylglycinamide formyltransferase | 10-Formyltetrahydrofolate + N1-(5-Phospho-D-ribosyl)glycinamide <=> N2-Formyl-N1-(5-phospho-D-ribosyl)glycinamide + H+ + 5,6,7,8-Tetrahydrofolate | cytosol | 2.1.2.2 | WP_052219925.1 | -
Phosphoribosylformylglycinamidine synthase | ATP + N2-Formyl-N1-(5-phospho-D-ribosyl)glycinamide + L-Glutamine + H2O => ADP + 2-(Formamido)-N1-(5-phospho-D-ribosyl)acetamidine + L-Glutamate + H+ + Phosphate | cytosol | 6.3.5.3 | WP_052219922.1 | -
Phosphoribosylaminoimidazole synthase | ATP + 2-(Formamido)-N1-(5-phospho-D-ribosyl)acetamidine => ADP + 5-amino-1-(5-phospho-D-ribosyl)imidazole + 2 H+ + Phosphate | cytosol | 6.3.3.1 | WP_052219926.1 | -
Phosphoribosylaminoimidazole carboxylase | 5-amino-1-(5-phospho-D-ribosyl)imidazole + ATP + Bicarbonate => 5-phosphoribosyl-5-carboxyaminoimidazole + ADP + H+ + Phosphate | cytosol | 6.3.4.18 | WP_052219687.1 | -
Phosphoribosylaminoimidazole carboxylase (mutase rxn) | 5-amino-1-(5-phospho-D-ribosyl)imidazole-4-carboxylate <=> 5-phosphoribosyl-5-carboxyaminoimidazole | cytosol | 5.4.99.18 | WP_052219687.1 | -
Aspartate carbamoyltransferase | L-Aspartate + Carbamoyl phosphate => N-Carbamoyl-L-aspartate + H+ + Phosphate | cytosol | 2.1.3.2 | WP_052222584.1 and WP_052222585.1 | -
Dihydroorotase | (S)-Dihydroorotate + H2O <=> N-Carbamoyl-L-aspartate + H+ | cytosol | 3.5.2.3 | WP_052221468.1 or WP_052222583.1 | -
CTP synthase (glutamine) | ATP + L-Glutamine + H2O + UTP => ADP + CTP + L-Glutamate + 2 H+ + Phosphate | cytosol | 6.3.4.2 | WP_052222727.1 | -
Dihydroorotic acid (menaquinone-8) | (S)-Dihydroorotate + Menaquinone 8 => Menaquinol 8 + Orotate | cytosol | - | WP_052222580.1 and WP_052222581.1 | -
Orotate phosphoribosyltransferase | Orotidine 5'-phosphate + Diphosphate <=> Orotate + 5-Phospho-alpha-D-ribose 1-diphosphate | cytosol | 2.4.2.10 | WP_074782676.1 | -
Glutamine phosphoribosyldiphosphate amidotransferase | L-Glutamine + H2O + 5-Phospho-alpha-D-ribose 1-diphosphate => L-Glutamate + Diphosphate + 5-Phospho-beta-D-ribosylamine | cytosol | 2.4.2.14 | WP_052219927.1 | -
Phosphoribosylglycinamide synthase | ATP + Glycine + 5-Phospho-beta-D-ribosylamine <=> ADP + N1-(5-Phospho-D-ribosyl)glycinamide + H+ + Phosphate | cytosol | 6.3.4.13 | WP_052219923.1 | -
GAR transformylase-T | ATP + Formate + N1-(5-Phospho-D-ribosyl)glycinamide => ADP + N2-Formyl-N1-(5-phospho-D-ribosyl)glycinamide + H+ + Phosphate | cytosol | 2.1.2.- | WP_052222194.1 | -
IMP dehydrogenase | H2O + IMP + Nicotinamide adenine dinucleotide => H+ + Nicotinamide adenine dinucleotide - reduced + Xanthosine 5'-phosphate | cytosol | 1.1.1.205 | WP_052220491.1 or WP_052222643.1 | -
GMP synthase | ATP + L-Glutamine + H2O + Xanthosine 5'-phosphate => AMP + L-Glutamate + GMP + 2 H+ + Diphosphate | cytosol | 6.3.5.2 | WP_052222642.1 | -
Guanylate kinase  GMPdATP | DATP + GMP <=> DADP + GDP | cytosol | 2.7.4.8 | WP_052220685.1 | -
Orotidine-5'-phosphate decarboxylase | H+ + Orotidine 5'-phosphate => CO2 + UMP | cytosol | 4.1.1.23 | WP_052222582.1 | -
Phosphoribosylaminoimidazolesuccinocarboxamide synthase | 5-amino-1-(5-phospho-D-ribosyl)imidazole-4-carboxylate + L-Aspartate + ATP => (S)-2-[5-Amino-1-(5-phospho-D-ribosyl)imidazole-4-carboxamido]succinate + ADP + H+ + Phosphate | cytosol | 6.3.2.6 | WP_052219928.1 or WP_052221040.1 | -